Organism: Fluoribacter dumoffii. Proteins placed by automatic annotation (unreviewed entries).

Member: UDP-N-acetylglucosamine diphosphorylase (EC 2.7.7.23); glucosamine-1-phosphate N-acetyltransferase (EC 2.3.1.157). Genes: glmU (NCTC11370_00123, A0A377G6V4)
  N-acetyl-alpha-D-glucosamine 1-phosphate + UTP + H(+) = UDP-N-acetyl-alpha-D-glucosamine + diphosphate [RHEA:13509]
  alpha-D-glucosamine 1-phosphate + acetyl-CoA = N-acetyl-alpha-D-glucosamine 1-phosphate + CoA + H(+) [RHEA:13725]
Member: UDP-3-O-(3-hydroxymyristoyl)glucosamine N-acyltransferase (EC 2.3.1.191). Genes: lpxD_2 (NCTC11370_02963, A0A377GED9), lpxD_3 (NCTC11370_03193, A0A377GEU9)
  a UDP-3-O-[(3R)-3-hydroxyacyl]-alpha-D-glucosamine + a (3R)-hydroxyacyl-[ACP] = a UDP-2-N,3-O-bis[(3R)-3-hydroxyacyl]-alpha-D-glucosamine + holo-[ACP] + H(+) [RHEA:53836]
Member: lipid-A-disaccharide synthase (EC 2.4.1.182). Genes: lpxB_1 (NCTC11370_01691, A0A377GA36), lpxB_2 (NCTC11370_02962, A0A377GE62)
  a lipid X + a UDP-2-N,3-O-bis[(3R)-3-hydroxyacyl]-alpha-D-glucosamine = a lipid A disaccharide + UDP + H(+) [RHEA:67828]

Pathway: LPS lipid A biosynthesis (bacterial outer membrane biogenesis) in Fluoribacter dumoffii.
